# Lysine degradation - Zootoca vivipara (common lizard)
KEGG pathway zvi00310
Organism: Zootoca vivipara (common lizard) (Eukaryotes > Animals > Reptiles > Squamata)
Genes are placed on KEGG's reference pathway by orthology. The organism may not use every step.
Class: Metabolism > Amino acid metabolism

## Lysine degradation, lysine => saccharopine => acetoacetyl-CoA (module M00032, complete in this genome)
1. L-Lysine => N6-(L-1,3-Dicarboxypropyl)-L-lysine. N6-(L-1,3-Dicarboxypropyl)-L-lysine + NADP+ + H2O <=> L-Lysine + 2-Oxoglutarate + NADPH + H+ (R00716, EC 1.5.1.8). Catalysed by alpha-aminoadipic semialdehyde synthase: AASS (118090844).
2. N6-(L-1,3-Dicarboxypropyl)-L-lysine <=> L-2-Aminoadipate 6-semialdehyde. N6-(L-1,3-Dicarboxypropyl)-L-lysine + NAD+ + H2O <=> L-Glutamate + L-2-Aminoadipate 6-semialdehyde + NADH + H+ (R02313, EC 1.5.1.9). Catalysed by alpha-aminoadipic semialdehyde synthase: AASS.
3. L-2-Aminoadipate 6-semialdehyde => L-2-Aminoadipate. L-2-Aminoadipate 6-semialdehyde + NAD+ + H2O <=> L-2-Aminoadipate + NADH + H+ (R03102, EC 1.2.1.31). Catalysed by aldehyde dehydrogenase family 7 member A1: ALDH7A1 (118076849). Alternatively: L-2-Aminoadipate 6-semialdehyde + NADP+ + H2O <=> L-2-Aminoadipate + NADPH + H+ (R03103, EC 1.2.1.31). Catalysed by aldehyde dehydrogenase family 7 member A1: ALDH7A1.
4. L-2-Aminoadipate <=> 2-Oxoadipate. L-2-Aminoadipate + 2-Oxoglutarate <=> 2-Oxoadipate + L-Glutamate (R01939, EC 2.6.1.39). Catalysed by kynurenine/2-aminoadipate aminotransferase: 118084175, AADAT (118084335).
5. 2-Oxoadipate + Enzyme N6-(lipoyl)lysine => [Dihydrolipoyllysine-residue succinyltransferase] S-glutaryldihydrolipoyllysine. 2-Oxoadipate + Enzyme N6-(lipoyl)lysine <=> [Dihydrolipoyllysine-residue succinyltransferase] S-glutaryldihydrolipoyllysine + CO2 (R01940, EC 1.2.4.-). Catalysed by 2-oxoadipate dehydrogenase E1 component: DHTKD1 (118091023). Alternatively: 2-Oxoadipate + Thiamin diphosphate <=> 4-Carboxy-1-hydroxybutyryl-ThPP + CO2 (R13166, EC 1.2.4.-). Catalysed by 2-oxoadipate dehydrogenase E1 component: DHTKD1. Then: 4-Carboxy-1-hydroxybutyryl-ThPP + Enzyme N6-(lipoyl)lysine <=> [Dihydrolipoyllysine-residue succinyltransferase] S-glutaryldihydrolipoyllysine + Thiamin diphosphate (R13167, EC 1.2.4.-). Catalysed by 2-oxoadipate dehydrogenase E1 component: DHTKD1.
6. [Dihydrolipoyllysine-residue succinyltransferase] S-glutaryldihydrolipoyllysine => Glutaryl-CoA. Glutaryl-CoA + Enzyme N6-(dihydrolipoyl)lysine <=> CoA + [Dihydrolipoyllysine-residue succinyltransferase] S-glutaryldihydrolipoyllysine (R02571, EC 2.3.1.61). Catalysed by 2-oxoglutarate dehydrogenase E2 component (dihydrolipoamide succinyltransferase): DLST (118081894).
  Alternative to steps 5-6: 2-Oxoadipate => Glutaryl-CoA. 2-Oxoadipate + CoA + NAD+ <=> Glutaryl-CoA + CO2 + NADH + H+ (R01933, EC 1.2.1.-). Catalysed by dihydrolipoyl dehydrogenase: DLD (118090607); 2-oxoglutarate dehydrogenase E2 component (dihydrolipoamide succinyltransferase): DLST; 2-oxoadipate dehydrogenase E1 component: DHTKD1.
7. New starting compound: Enzyme N6-(dihydrolipoyl)lysine => Enzyme N6-(lipoyl)lysine. Enzyme N6-(dihydrolipoyl)lysine + NAD+ <=> Enzyme N6-(lipoyl)lysine + NADH + H+ (R07618, EC 1.8.1.4). Catalysed by dihydrolipoyl dehydrogenase: DLD.
8. From the product of step 6: Glutaryl-CoA => Crotonoyl-CoA. Glutaryl-CoA + Electron-transferring flavoprotein <=> Crotonoyl-CoA + Reduced electron-transferring flavoprotein + CO2 (R02488, EC 1.3.8.6). Catalysed by glutaryl-CoA dehydrogenase: GCDH (118097885).
9. Crotonoyl-CoA => (S)-3-Hydroxybutanoyl-CoA. (S)-3-Hydroxybutanoyl-CoA <=> Crotonoyl-CoA + H2O (R03026, EC 4.2.1.17). Catalysed by enoyl-CoA hydratase: ECHS1 (118080273); enoyl-CoA hydratase / 3-hydroxyacyl-CoA dehydrogenase / 3,2-trans-enoyl-CoA isomerase: EHHADH (118093712); enoyl-CoA hydratase / long-chain 3-hydroxyacyl-CoA dehydrogenase: HADHA (118082904).
10. (S)-3-Hydroxybutanoyl-CoA <=> Acetoacetyl-CoA. (S)-3-Hydroxybutanoyl-CoA + NAD+ <=> Acetoacetyl-CoA + NADH + H+ (R01975, EC 1.1.1.35). Catalysed by 3-hydroxyacyl-CoA dehydrogenase: HADH (118083337); enoyl-CoA hydratase / 3-hydroxyacyl-CoA dehydrogenase / 3,2-trans-enoyl-CoA isomerase: EHHADH.

## Further reactions
  Acetoacetyl-CoA => Acetyl-CoA. 2 Acetyl-CoA <=> CoA + Acetoacetyl-CoA (R00238, EC 2.3.1.9). Catalysed by acetyl-CoA C-acetyltransferase: ACAT2 (118081961), ACAT1 (118085772).
  L-Pipecolate => (S)-2,3,4,5-Tetrahydropyridine-2-carboxylate. L-Pipecolate + Oxygen <=> (S)-2,3,4,5-Tetrahydropyridine-2-carboxylate + Hydrogen peroxide (R02204, EC 1.5.3.7). Catalysed by sarcosine oxidase / L-pipecolate oxidase: PIPOX (118097351).
  Protein lysine => Procollagen 5-hydroxy-L-lysine. Protein lysine + 2-Oxoglutarate + Oxygen <=> Procollagen 5-hydroxy-L-lysine + Succinate + CO2 (R03376, EC 1.14.11.4). Catalysed by procollagen-lysine,2-oxoglutarate 5-dioxygenase 1: PLOD1 (118086312); procollagen-lysine,2-oxoglutarate 5-dioxygenase 2: PLOD2 (118093622); lysyl hydroxylase/galactosyltransferase/glucosyltransferase: PLOD3 (118094932).
  Procollagen 5-hydroxy-L-lysine => 5-(D-Galactosyloxy)-L-lysine-procollagen. UDP-alpha-D-galactose + Procollagen 5-hydroxy-L-lysine <=> UDP + 5-(D-Galactosyloxy)-L-lysine-procollagen (R03380, EC 2.4.1.50). Catalysed by collagen beta-1,O-galactosyltransferase: COLGALT1 (118078112), COLGALT2 (118088672); lysyl hydroxylase/galactosyltransferase/glucosyltransferase: PLOD3.
  L-Hydroxylysine => 5-Phosphooxy-L-lysine. GTP + L-Hydroxylysine <=> GDP + 5-Phosphooxy-L-lysine (R03378, EC 2.7.1.81). Catalysed by hydroxylysine kinase: HYKK (118084527).
  5-Phosphooxy-L-lysine => L-2-Aminoadipate 6-semialdehyde. 5-Phosphooxy-L-lysine + H2O <=> L-2-Aminoadipate 6-semialdehyde + Ammonia + Orthophosphate (R10270, EC 4.2.3.134). Catalysed by 5-phosphonooxy-L-lysine phospho-lyase: PHYKPL (118080388).
  Protein lysine => Protein N6-methyl-L-lysine. Protein lysine + S-Adenosyl-L-methionine <=> Protein N6-methyl-L-lysine + S-Adenosyl-L-homocysteine (R03875, EC 2.1.1.354, 2.1.1.355, 2.1.1.356, 2.1.1.357, 2.1.1.359, 2.1.1.360, 2.1.1.361, 2.1.1.364, 2.1.1.367, 2.1.1.370, 2.1.1.371, 2.1.1.60). Catalysed by [histone H3]-lysine9 N-methyltransferase (ecotropic virus integration site 1 protein): MECOM (118093525); [histone H3]-lysine4 N-trimethyltransferase ASH1L: ASH1L (118076583); [histone H3]-lysine4 N-trimethyltransferase MLL1: KMT2A (118096807); [histone H3]-lysine4 N-trimethyltransferase MLL2: KMT2D (118079598); [histone H3]-lysine4 N-trimethyltransferase MLL3: KMT2C (118091856); [histone H3]-lysine4 N-trimethyltransferase MLL5: KMT2E (118091298); [histone H3]-lysine9 N-trimethyltransferase SUV39H: SUV39H1 (118097686); [histone H3]-lysine9 N-trimethyltransferase EHMT: EHMT2 (118081033), EHMT1 (118083831); [histone H3]-lysine4 N-trimethyltransferase SETD1: SETD1B (118076323), SETD1A (118094883); [histone H3]-lysine36 N-trimethyltransferase: SETD2 (118091669); [histone H3]-lysine36 N-dimethyltransferase NSD2: NSD2 (118096117); [histone H3]-lysine4 N-dimethyltransferase / [histone H3]-lysine27 N-dimethyltransferase: NSD3 (118096806); [histone H3]-lysine4/36 N-trimethyltransferase SMYD: SMYD3 (118081837), SMYD2 (118083170), SMYD1 (118094924); [histone H3]-lysine79 N-trimethyltransferase: DOT1L (118085936); [histone H4]-lysine20 N-methyltransferase SETD8: KMT5A (118075547); [histone H3]-lysine27 N-trimethyltransferase EZH2: EZH2 (118077677); [histone H3]-lysine4 N-methyltransferase: SETD7 (118083714); [histone H3]-lysine9 N-trimethyltransferase PRDM2: PRDM2 (118086377); [histone H3]-lysine36 N-dimethyltransferase SETMAR: 118081601; [histone H3]-lysine4 N-trimethyltransferase MLL4: KMT2B (118085945); [histone H3]-lysine36 N-dimethyltransferase NSD1: NSD1 (118080502); [histone H3]-lysine27 N-trimethyltransferase EZH1: EZH1 (118094881); [histone H3]-lysine9 N-trimethyltransferase SETDB2: SETDB2 (118082803); calmodulin-lysine N-methyltransferase: CAMKMT (118083105); [histone H4]-lysine20 N-methyltransferase PRDM6: PRDM6 (118076680); [histone H3]-lysine4 N-trimethyltransferase PRDM7/9: PRDM9 (118086189); [histone H3]-lysine9 N-methyltransferase: PRDM16 (118087798).
  Protein N6-methyl-L-lysine => Protein N6,N6-dimethyl-L-lysine. S-Adenosyl-L-methionine + Protein N6-methyl-L-lysine <=> S-Adenosyl-L-homocysteine + Protein N6,N6-dimethyl-L-lysine (R04866, EC 2.1.1.354, 2.1.1.355, 2.1.1.356, 2.1.1.357, 2.1.1.359, 2.1.1.360, 2.1.1.362, 2.1.1.370, 2.1.1.371, 2.1.1.60). Catalysed by [histone H3]-lysine4 N-trimethyltransferase ASH1L: ASH1L; [histone H3]-lysine4 N-trimethyltransferase MLL1: KMT2A; [histone H3]-lysine4 N-trimethyltransferase MLL2: KMT2D; [histone H3]-lysine4 N-trimethyltransferase MLL3: KMT2C; [histone H3]-lysine4 N-trimethyltransferase MLL5: KMT2E; [histone H3]-lysine9 N-trimethyltransferase SUV39H: SUV39H1; [histone H3]-lysine9 N-trimethyltransferase EHMT: EHMT2, EHMT1; [histone H3]-lysine4 N-trimethyltransferase SETD1: SETD1B, SETD1A; [histone H3]-lysine36 N-trimethyltransferase: SETD2; [histone H3]-lysine36 N-dimethyltransferase NSD2: NSD2; [histone H3]-lysine4 N-dimethyltransferase / [histone H3]-lysine27 N-dimethyltransferase: NSD3; [histone H3]-lysine4/36 N-trimethyltransferase SMYD: SMYD3, SMYD2, SMYD1; [histone H3]-lysine79 N-trimethyltransferase: DOT1L; [histone H4]-N-methyl-L-lysine20 N-methyltransferase: KMT5B (118088653), KMT5C (118094429); [histone H3]-lysine27 N-trimethyltransferase EZH2: EZH2; [histone H3]-lysine9 N-trimethyltransferase PRDM2: PRDM2; [histone H3]-lysine36 N-dimethyltransferase SETMAR: 118081601; [histone H3]-lysine4 N-trimethyltransferase MLL4: KMT2B; [histone H3]-lysine36 N-dimethyltransferase NSD1: NSD1; [histone H3]-lysine27 N-trimethyltransferase EZH1: EZH1; [histone H3]-lysine9 N-trimethyltransferase SETDB2: SETDB2; calmodulin-lysine N-methyltransferase: CAMKMT; [histone H3]-lysine4 N-trimethyltransferase PRDM7/9: PRDM9.
  Protein N6,N6-dimethyl-L-lysine => Protein N6,N6,N6-trimethyl-L-lysine. S-Adenosyl-L-methionine + Protein N6,N6-dimethyl-L-lysine <=> S-Adenosyl-L-homocysteine + Protein N6,N6,N6-trimethyl-L-lysine (R04867, EC 2.1.1.354, 2.1.1.355, 2.1.1.356, 2.1.1.359, 2.1.1.360, 2.1.1.366, 2.1.1.60). Catalysed by [histone H3]-lysine4 N-trimethyltransferase ASH1L: ASH1L; [histone H3]-lysine4 N-trimethyltransferase MLL1: KMT2A; [histone H3]-lysine4 N-trimethyltransferase MLL2: KMT2D; [histone H3]-lysine4 N-trimethyltransferase MLL3: KMT2C; [histone H3]-lysine4 N-trimethyltransferase MLL5: KMT2E; [histone H3]-lysine9 N-trimethyltransferase SUV39H: SUV39H1; [histone H3]-lysine9 N-trimethyltransferase EHMT: EHMT2, EHMT1; [histone H3]-N6,N6-dimethyl-lysine9 N-methyltransferase: SETDB1 (118075630); [histone H3]-lysine4 N-trimethyltransferase SETD1: SETD1B, SETD1A; [histone H3]-lysine36 N-trimethyltransferase: SETD2; [histone H3]-lysine36 N-dimethyltransferase NSD2: NSD2; [histone H3]-lysine4 N-dimethyltransferase / [histone H3]-lysine27 N-dimethyltransferase: NSD3; [histone H3]-lysine4/36 N-trimethyltransferase SMYD: SMYD3, SMYD2, SMYD1; [histone H3]-lysine79 N-trimethyltransferase: DOT1L; [histone H3]-lysine27 N-trimethyltransferase EZH2: EZH2; [histone H3]-lysine9 N-trimethyltransferase PRDM2: PRDM2; [histone H3]-lysine4 N-trimethyltransferase MLL4: KMT2B; [histone H3]-lysine36 N-dimethyltransferase NSD1: NSD1; [histone H3]-lysine27 N-trimethyltransferase EZH1: EZH1; [histone H3]-lysine9 N-trimethyltransferase SETDB2: SETDB2; calmodulin-lysine N-methyltransferase: CAMKMT; [histone H3]-lysine4 N-trimethyltransferase PRDM7/9: PRDM9.
  N6,N6,N6-Trimethyl-L-lysine => (3S)-3-Hydroxy-N6,N6,N6-trimethyl-L-lysine. N6,N6,N6-Trimethyl-L-lysine + 2-Oxoglutarate + Oxygen <=> (3S)-3-Hydroxy-N6,N6,N6-trimethyl-L-lysine + Succinate + CO2 (R03451, EC 1.14.11.8). Catalysed by trimethyllysine dioxygenase: TMLHE (118078977).
  4-Trimethylammoniobutanal => 4-Trimethylammoniobutanoate. 4-Trimethylammoniobutanal + NAD+ + H2O <=> 4-Trimethylammoniobutanoate + NADH + H+ (R03283, EC 1.2.1.3, 1.2.1.47). Catalysed by aldehyde dehydrogenase (NAD+): ALDH2 (118086996), ALDH16A1 (118094181), ALDH3A2 (118096767); aldehyde dehydrogenase family 9 member A1: ALDH9A1 (118078513); aldehyde dehydrogenase family 7 member A1: ALDH7A1.
  4-Trimethylammoniobutanoate => Carnitine. 4-Trimethylammoniobutanoate + 2-Oxoglutarate + Oxygen <=> Carnitine + Succinate + CO2 (R02397, EC 1.14.11.1). Catalysed by gamma-butyrobetaine dioxygenase: BBOX1 (118086241).

## Modules complete in this genome
  Lysine degradation, lysine => saccharopine => acetoacetyl-CoA (M00032)
